Pinene, camphor and geraniol degradation - Leucobacter aridicollis
KEGG pathway lari00907
Organism: Leucobacter aridicollis (Prokaryotes > Bacteria > Actinomycetota > Leucobacter)
The steps and any description are KEGG's general ones. This genome's genes are matched to them by orthology.
Class: Metabolism > Metabolism of terpenoids and polyketides

## Reactions
* 3-Hydroxy-3-(4-methylpent-3-en-1-yl)glutaryl-CoA => 7-Methyl-3-oxo-6-octenoyl-CoA. 3-Hydroxy-3-(4-methylpent-3-en-1-yl)glutaryl-CoA <=> 7-Methyl-3-oxo-6-octenoyl-CoA + Acetate (R08090, EC 4.1.3.4). Catalysed by hydroxymethylglutaryl-CoA lyase: KI794_01440.
* 7-Methyl-3-oxo-6-octenoyl-CoA => 5-Methylhex-4-enoyl-CoA. 7-Methyl-3-oxo-6-octenoyl-CoA + CoA <=> 5-Methylhex-4-enoyl-CoA + Acetyl-CoA (R08091, EC 2.3.1.16). Catalysed by acetyl-CoA acyltransferase: KI794_04030, KI794_08060.
* (2E)-5-Methylhexa-2,4-dienoyl-CoA => 3-Hydroxy-5-methylhex-4-enoyl-CoA. (2E)-5-Methylhexa-2,4-dienoyl-CoA + H2O <=> 3-Hydroxy-5-methylhex-4-enoyl-CoA (R08093, EC 4.2.1.17). Catalysed by enoyl-CoA hydratase: KI794_10600.
* 5-Methyl-3-oxo-4-hexenoyl-CoA => 3-Methylcrotonyl-CoA. 5-Methyl-3-oxo-4-hexenoyl-CoA + CoA <=> 3-Methylcrotonyl-CoA + Acetyl-CoA (R08095, EC 2.3.1.16). Catalysed by acetyl-CoA acyltransferase: KI794_04030, KI794_08060.
* cis-2-Methyl-5-isopropylhexa-2,5-dienoyl-CoA => 3-Hydroxy-2,6-dimethyl-5-methylene-heptanoyl-CoA. cis-2-Methyl-5-isopropylhexa-2,5-dienoyl-CoA + H2O <=> 3-Hydroxy-2,6-dimethyl-5-methylene-heptanoyl-CoA (R06411, EC 4.2.1.17). Catalysed by enoyl-CoA hydratase: KI794_10600.
* trans-2-Methyl-5-isopropylhexa-2,5-dienoyl-CoA => 3-Hydroxy-2,6-dimethyl-5-methylene-heptanoyl-CoA. trans-2-Methyl-5-isopropylhexa-2,5-dienoyl-CoA + H2O <=> 3-Hydroxy-2,6-dimethyl-5-methylene-heptanoyl-CoA (R06412, EC 4.2.1.17). Catalysed by enoyl-CoA hydratase: KI794_10600.
* Links (R)-(+)-Citronellal and Citronellate. (R)-(+)-Citronellal + NAD+ + H2O <=> Citronellate + NADH + H+ (R08087, EC 1.2.1.-). Catalysed by citronellol/citronellal dehydrogenase: KI794_11840.
* Links (S)-(-)-Citronellal and Citronellate. (S)-(-)-Citronellal + NAD+ + H2O <=> Citronellate + NADH + H+ (R08096, EC 1.2.1.-). Catalysed by citronellol/citronellal dehydrogenase: KI794_11840.
* Links beta-Citronellol and (R)-(+)-Citronellal. beta-Citronellol + NAD+ <=> (R)-(+)-Citronellal + NADH + H+ (R10125, EC 1.1.1.-). Catalysed by citronellol/citronellal dehydrogenase: KI794_11840.
* Links (-)-Citronellol and (S)-(-)-Citronellal. (-)-Citronellol + NAD+ <=> (S)-(-)-Citronellal + NADH + H+ (R10126, EC 1.1.1.-). Catalysed by citronellol/citronellal dehydrogenase: KI794_11840.
